Cell cycle organisation > DNA replication > elongation > DNA polymerase epsilon complex > catalytic component POL2/POLE1
Schrenkiella parvula, MapMan bin assignment (PLAZA 5.0)

Identifier: 13.2.3.3.1
Parent bin: Cell cycle organisation > DNA replication > elongation > DNA polymerase epsilon complex

Genes assigned to this bin (1):
- Sp1g06890
